Pathway: Propanoate metabolism - Alteromonas macleodii English Channel 673
KEGG pathway amg00640
Organism: Alteromonas macleodii English Channel 673 (Prokaryotes > Bacteria > other Gammaproteobacteria > Alteromonas)
Derived from the reference map by orthology, which does not show that the pathway is active here.
Class: Metabolism > Carbohydrate metabolism

## Methylcitrate cycle (module M00982, complete in this genome)
1) Oxaloacetate + Propanoyl-CoA <=> 2-Methylcitrate. 2-Methylcitrate + CoA <=> Propanoyl-CoA + Oxaloacetate + H2O (R00931, EC 2.3.3.5). Catalysed by 2-methylcitrate synthase: AMEC673_15050.
2) 2-Methylcitrate => 2-Methyl-trans-aconitate. 2-Methylcitrate <=> 2-Methyl-trans-aconitate + H2O (R11263, EC 4.2.1.117). Catalysed by 2-methylcitrate dehydratase (2-methyl-trans-aconitate forming): AMEC673_15055.
3) 2-Methyl-trans-aconitate <=> (Z)-But-2-ene-1,2,3-tricarboxylate (R11264, EC 5.3.3.-). Catalysed by 2-methylaconitate isomerase: AMEC673_15060.
4) (Z)-But-2-ene-1,2,3-tricarboxylate <=> (2S,3R)-3-Hydroxybutane-1,2,3-tricarboxylate. (2S,3R)-3-Hydroxybutane-1,2,3-tricarboxylate <=> (Z)-But-2-ene-1,2,3-tricarboxylate + H2O (R04425, EC 4.2.1.99). Catalysed by aconitate hydratase 2 / 2-methylisocitrate dehydratase: AMEC673_03325, AMEC673_03350; aconitate hydratase A / 2-methylisocitrate dehydratase: AMEC673_01445.
5) (2S,3R)-3-Hydroxybutane-1,2,3-tricarboxylate <=> Succinate. (2S,3R)-3-Hydroxybutane-1,2,3-tricarboxylate <=> Pyruvate + Succinate (R00409, EC 4.1.3.30). Catalysed by isocitrate/methylisocitrate lyase: AMEC673_13355; methylisocitrate lyase: prpB (AMEC673_15045).
6) Succinate => Fumarate. Quinone + Succinate <=> Hydroquinone + Fumarate (R02164, EC 1.3.5.1). Catalysed by succinate dehydrogenase flavoprotein subunit: sdhA (AMEC673_09425); succinate dehydrogenase iron-sulfur subunit: AMEC673_09430; succinate dehydrogenase cytochrome b subunit: AMEC673_09415; succinate dehydrogenase membrane anchor subunit: AMEC673_09420.
7) Fumarate => (S)-Malate. (S)-Malate <=> Fumarate + H2O (R01082, EC 4.2.1.2). Catalysed by fumarate hydratase, class I: AMEC673_09760; fumarate hydratase, class II: AMEC673_15255.
8) (S)-Malate => Oxaloacetate. (S)-Malate + NAD+ <=> Oxaloacetate + NADH + H+ (R00342, EC 1.1.1.37). Catalysed by malate dehydrogenase: AMEC673_16555.

## Dimethylsulfoniopropionate (DMSP) degradation, cleavage pathway, DMSP => acetyl-CoA (module M00991, partly present)
1) S,S-Dimethyl-beta-propiothetin => Dimethyl sulfide + 3-Hydroxypropanoate. Reaction R13452. No gene is listed for this step.
2) 3-Hydroxypropanoate <=> 3-Oxopropanoate (R13457). Catalysed by 3-hydroxypropionate dehydrogenase: AMEC673_06630.
3) 3-Oxopropanoate => Acetyl-CoA. 3-Oxopropanoate + CoA + NAD+ <=> Acetyl-CoA + CO2 + NADH + H+ (R00705, EC 1.2.1.18, 1.2.1.27). Catalysed by malonate-semialdehyde dehydrogenase (acetylating) / methylmalonate-semialdehyde dehydrogenase: AMEC673_15885, AMEC673_16405. Alternatively: 3-Oxopropanoate + CoA + NADP+ <=> Acetyl-CoA + CO2 + NADPH + H+ (R00706, EC 1.2.1.18). Catalysed by malonate-semialdehyde dehydrogenase (acetylating) / methylmalonate-semialdehyde dehydrogenase: AMEC673_15885, AMEC673_16405.

## Further reactions
Propenoyl-CoA <=> 3-Hydroxypropionyl-CoA. 3-Hydroxypropionyl-CoA <=> Propenoyl-CoA + H2O (R03045, EC 4.2.1.17). Catalysed by 3-hydroxyacyl-CoA dehydrogenase / enoyl-CoA hydratase / 3-hydroxybutyryl-CoA epimerase: fadJ (AMEC673_05875); 3-hydroxyacyl-CoA dehydrogenase / enoyl-CoA hydratase / 3-hydroxybutyryl-CoA epimerase / enoyl-CoA isomerase: fadB (AMEC673_02395).
Propanoyl-CoA <=> Propionyladenylate. Propionyladenylate + CoA <=> AMP + Propanoyl-CoA (R00926, EC 6.2.1.1, 6.2.1.17). Catalysed by acetyl-CoA synthetase: AMEC673_16675; propionyl-CoA synthetase: AMEC673_06710.
Propionyladenylate <=> Propanoate. ATP + Propanoate <=> Diphosphate + Propionyladenylate (R01354, EC 6.2.1.1, 6.2.1.17). Catalysed by acetyl-CoA synthetase: AMEC673_16675; propionyl-CoA synthetase: AMEC673_06710.
Propanoyl phosphate <=> Propanoyl-CoA. Propanoyl-CoA + Orthophosphate <=> Propanoyl phosphate + CoA (R00921, EC 2.3.1.8). Catalysed by phosphate acetyltransferase: AMEC673_06775.
Thiamin diphosphate + 2-Oxobutanoate => 2-(alpha-Hydroxypropyl)thiamine diphosphate. 2-Oxobutanoate + Thiamin diphosphate <=> 2-(alpha-Hydroxypropyl)thiamine diphosphate + CO2 (R10996, EC 1.2.4.4). Catalysed by 2-oxoisovalerate dehydrogenase E1 component subunit alpha: AMEC673_09775; 2-oxoisovalerate dehydrogenase E1 component subunit beta: AMEC673_09780.
2-(alpha-Hydroxypropyl)thiamine diphosphate + Enzyme N6-(lipoyl)lysine <=> Enzyme N6-(S-propyldihydrolipoyl)lysine + Thiamin diphosphate (R10997, EC 1.2.4.4). Catalysed by 2-oxoisovalerate dehydrogenase E1 component subunit alpha: AMEC673_09775; 2-oxoisovalerate dehydrogenase E1 component subunit beta: AMEC673_09780.
Enzyme N6-(S-propyldihydrolipoyl)lysine => Enzyme N6-(dihydrolipoyl)lysine + Propanoyl-CoA. Propanoyl-CoA + Enzyme N6-(dihydrolipoyl)lysine <=> CoA + Enzyme N6-(S-propyldihydrolipoyl)lysine (R10998, EC 2.3.1.168). Catalysed by 2-oxoisovalerate dehydrogenase E2 component (dihydrolipoyl transacylase): AMEC673_09785.
Enzyme N6-(dihydrolipoyl)lysine => Enzyme N6-(lipoyl)lysine. Enzyme N6-(dihydrolipoyl)lysine + NAD+ <=> Enzyme N6-(lipoyl)lysine + NADH + H+ (R07618, EC 1.8.1.4). Catalysed by dihydrolipoyl dehydrogenase: AMEC673_14340.
Propanoate <=> Propanoyl phosphate. ATP + Propanoate <=> ADP + Propanoyl phosphate (R01353, EC 2.7.2.1). Catalysed by acetate kinase: AMEC673_06770.
Propenoyl-CoA => Propanoyl-CoA. Propanoyl-CoA + NADP+ <=> Propenoyl-CoA + NADPH + H+ (R00919, EC 1.3.1.-). Catalysed by acrylyl-CoA reductase (NADPH): AMEC673_11915.
Acetyl-CoA => Malonyl-CoA. ATP + Acetyl-CoA + HCO3- <=> ADP + Orthophosphate + Malonyl-CoA (R00742, EC 6.4.1.2). Catalysed by acetyl-CoA carboxylase, biotin carboxylase subunit: AMEC673_18785; acetyl-CoA carboxylase carboxyl transferase subunit alpha: AMEC673_04635; acetyl-CoA carboxylase carboxyl transferase subunit beta: AMEC673_11985; acetyl-CoA carboxylase biotin carboxyl carrier protein: AMEC673_18780.
(S)-Methylmalonate semialdehyde => Propanoyl-CoA. (S)-Methylmalonate semialdehyde + CoA + NAD+ <=> Propanoyl-CoA + CO2 + NADH + H+ (R00935, EC 1.2.1.27). Catalysed by malonate-semialdehyde dehydrogenase (acetylating) / methylmalonate-semialdehyde dehydrogenase: AMEC673_15885, AMEC673_16405.
Succinate <=> Succinyl-CoA. ATP + Succinate + CoA <=> ADP + Orthophosphate + Succinyl-CoA (R00405, EC 6.2.1.5). Catalysed by succinyl-CoA synthetase alpha subunit: AMEC673_09450; succinyl-CoA synthetase beta subunit: AMEC673_09445.
Glycerone phosphate => Methylglyoxal. Glycerone phosphate <=> Methylglyoxal + Orthophosphate (R01016, EC 4.2.3.3). Catalysed by methylglyoxal synthase: mgsA (AMEC673_01890).
Methylglyoxal => Hydroxyacetone. Methylglyoxal + NADPH + H+ <=> Hydroxyacetone + NADP+ (R02528, EC 1.1.1.-). Catalysed by NADP-dependent alcohol dehydrogenase: AMEC673_11755.

## Compounds on the reference map, across all species
Acetyl-CoA; Succinate; Thiamin diphosphate; Malonyl-CoA; Succinyl-CoA; beta-Alanine; Propanoyl-CoA; 2-Oxobutanoate; Glycerone phosphate; Propanoate; (S)-Lactate; 3-Oxopropanoate; (S)-Lactaldehyde; Propanal; Acrylic acid; Methylglyoxal; Propane-1,2-diol; (S)-Methylmalonyl-CoA; Propynoate; Lactoyl-CoA; Propenoyl-CoA; 3-Hydroxypropanoate; (R)-Methylmalonyl-CoA; Methylmalonate; 2-Methylcitrate; beta-Alanyl-CoA; Propanoyl phosphate; (Z)-But-2-ene-1,2,3-tricarboxylate; (2S,3R)-3-Hydroxybutane-1,2,3-tricarboxylate; Hydroxyacetone; 3-Hydroxypropionyl-CoA; Propane-1-ol; Propionyladenylate; 2-Hydroxybutanoic acid; 3-Oxopropionyl-CoA; (S)-Methylmalonate semialdehyde; Enzyme N6-(lipoyl)lysine; Enzyme N6-(dihydrolipoyl)lysine; 2-(alpha-Hydroxypropyl)thiamine diphosphate; Enzyme N6-(S-propyldihydrolipoyl)lysine; 2-Methyl-trans-aconitate

## Modules complete in this genome
Methylcitrate cycle (M00982)

## Related pathways
Glycolysis / Gluconeogenesis; Citrate cycle (TCA cycle); Glycine, serine and threonine metabolism; Cysteine and methionine metabolism; Valine, leucine and isoleucine degradation; beta-Alanine metabolism; Pyruvate metabolism; C5-Branched dibasic acid metabolism; Pantothenate and CoA biosynthesis
